Mycobactin biosynthesis in Pseudonocardia alni

Class: Siderophore biosynthesis. Proteins placed by automatic annotation (unreviewed entries).

Other members. Genes: HDA37_005246 (A0A852WCC8)
